Glycolysis / Gluconeogenesis - Vreelandella venusta MA-ZP17-13
KEGG pathway hvn00010
Organism: Vreelandella venusta MA-ZP17-13 (Prokaryotes > Bacteria > other Gammaproteobacteria > Vreelandella)
Derived from the reference map by orthology, which does not show that the pathway is active here.
Class: Metabolism > Carbohydrate metabolism

Glycolysis (Embden-Meyerhof pathway), glucose => pyruvate (module M00001, complete in this genome)
1. alpha-D-Glucose => alpha-D-Glucose 6-phosphate. ATP + alpha-D-Glucose <=> ADP + alpha-D-Glucose 6-phosphate (R01786, EC 2.7.1.2). Catalysed by glucokinase: glk (EI420_07415).
2. alpha-D-Glucose 6-phosphate <=> D-Fructose 6-phosphate (R13199, EC 5.3.1.9). Catalysed by glucose-6-phosphate isomerase: EI420_07220, EI420_12460.
3. D-Fructose 6-phosphate => D-Fructose 1,6-bisphosphate. ATP + D-Fructose 6-phosphate <=> ADP + D-Fructose 1,6-bisphosphate (R00756, EC 2.7.1.11). Catalysed by ATP-dependent phosphofructokinase / diphosphate-dependent phosphofructokinase: EI420_10255.
4. D-Fructose 1,6-bisphosphate <=> Glycerone phosphate + D-Glyceraldehyde 3-phosphate (R01068, EC 4.1.2.13). Catalysed by fructose-bisphosphate aldolase, class II: EI420_00235.
5. Glycerone phosphate <=> D-Glyceraldehyde 3-phosphate. D-Glyceraldehyde 3-phosphate <=> Glycerone phosphate (R01015, EC 5.3.1.1). Catalysed by triosephosphate isomerase (TIM): EI420_01630.
6. D-Glyceraldehyde 3-phosphate <=> 3-Phospho-D-glyceroyl phosphate. D-Glyceraldehyde 3-phosphate + Orthophosphate + NAD+ <=> 3-Phospho-D-glyceroyl phosphate + NADH + H+ (R01061, EC 1.2.1.12). Catalysed by glyceraldehyde 3-phosphate dehydrogenase (phosphorylating): gap (EI420_07255), EI420_08100.
7. 3-Phospho-D-glyceroyl phosphate <=> 3-Phospho-D-glycerate. ATP + 3-Phospho-D-glycerate <=> ADP + 3-Phospho-D-glyceroyl phosphate (R01512, EC 2.7.2.3). Catalysed by phosphoglycerate kinase: EI420_00240.
8. 3-Phospho-D-glycerate <=> 2-Phospho-D-glycerate. 2-Phospho-D-glycerate <=> 3-Phospho-D-glycerate (R01518, EC 5.4.2.11, 5.4.2.12). Catalysed by 2,3-bisphosphoglycerate-dependent phosphoglycerate mutase: EI420_12625; 2,3-bisphosphoglycerate-independent phosphoglycerate mutase: EI420_00145.
9. 2-Phospho-D-glycerate <=> Phosphoenolpyruvate. 2-Phospho-D-glycerate <=> Phosphoenolpyruvate + H2O (R00658, EC 4.2.1.11). Catalysed by enolase 1/2/3: EI420_03485.
10. Phosphoenolpyruvate => Pyruvate. ATP + Pyruvate <=> ADP + Phosphoenolpyruvate (R00200, EC 2.7.1.40). Catalysed by pyruvate kinase: pyk (EI420_07250), pyk (EI420_16095).

Pyruvate oxidation, pyruvate => acetyl-CoA (module M00307, complete in this genome)
1. Pyruvate + Thiamin diphosphate => 2-(alpha-Hydroxyethyl)thiamine diphosphate. Pyruvate + Thiamin diphosphate <=> 2-(alpha-Hydroxyethyl)thiamine diphosphate + CO2 (R00014, EC 1.2.4.1). Catalysed by pyruvate dehydrogenase E1 component: aceE (EI420_07170), aceE (EI420_16360).
2. 2-(alpha-Hydroxyethyl)thiamine diphosphate + Enzyme N6-(lipoyl)lysine <=> [Dihydrolipoyllysine-residue acetyltransferase] S-acetyldihydrolipoyllysine + Thiamin diphosphate (R03270, EC 1.2.4.1). Catalysed by pyruvate dehydrogenase E1 component: aceE.
3. [Dihydrolipoyllysine-residue acetyltransferase] S-acetyldihydrolipoyllysine <=> Acetyl-CoA + Enzyme N6-(dihydrolipoyl)lysine. Acetyl-CoA + Enzyme N6-(dihydrolipoyl)lysine <=> CoA + [Dihydrolipoyllysine-residue acetyltransferase] S-acetyldihydrolipoyllysine (R02569, EC 2.3.1.12). Catalysed by pyruvate dehydrogenase E2 component (dihydrolipoyllysine-residue acetyltransferase): aceF (EI420_07165), EI420_16355.
* Alternative to steps 1-3: Pyruvate => Acetyl-CoA. Pyruvate + CoA + NAD+ <=> Acetyl-CoA + CO2 + NADH + H+ (R00209, EC 1.2.1.104). Catalysed by pyruvate dehydrogenase E1 component: aceE; dihydrolipoyl dehydrogenase: lpdA (EI420_05515); pyruvate dehydrogenase E2 component (dihydrolipoyllysine-residue acetyltransferase): aceF, EI420_16355.
4. Enzyme N6-(dihydrolipoyl)lysine <=> Enzyme N6-(lipoyl)lysine. Enzyme N6-(dihydrolipoyl)lysine + NAD+ <=> Enzyme N6-(lipoyl)lysine + NADH + H+ (R07618, EC 1.8.1.4). Catalysed by dihydrolipoyl dehydrogenase: lpdA.

Further reactions
* Oxaloacetate => Phosphoenolpyruvate. ATP + Oxaloacetate <=> ADP + Phosphoenolpyruvate + CO2 (R00341, EC 4.1.1.49). Catalysed by phosphoenolpyruvate carboxykinase (ATP): EI420_13690.
* beta-D-Glucose => beta-D-Glucose 6-phosphate. ATP + beta-D-Glucose <=> ADP + beta-D-Glucose 6-phosphate (R01600, EC 2.7.1.2). Catalysed by glucokinase: glk.
* alpha-D-Glucose 6-phosphate <=> beta-D-Glucose 6-phosphate (R02739, EC 5.1.3.15, 5.3.1.9). Catalysed by glucose-6-phosphate 1-epimerase: EI420_05645; glucose-6-phosphate isomerase: EI420_07220, EI420_12460.
* alpha-D-Glucose 6-phosphate <=> beta-D-Fructose 6-phosphate (R02740, EC 5.3.1.9). Catalysed by glucose-6-phosphate isomerase: EI420_07220, EI420_12460.
* D-Fructose 6-phosphate <=> D-Fructose 1,6-bisphosphate. Diphosphate + D-Fructose 6-phosphate <=> Orthophosphate + D-Fructose 1,6-bisphosphate (R00764, EC 2.7.1.90). Catalysed by ATP-dependent phosphofructokinase / diphosphate-dependent phosphofructokinase: EI420_10255.
* Pyruvate <=> Phosphoenolpyruvate. ATP + Pyruvate + H2O <=> AMP + Phosphoenolpyruvate + Orthophosphate (R00199, EC 2.7.9.2). Catalysed by pyruvate, water dikinase: EI420_08655.
* Acetate => Acetyl-CoA. ATP + Acetate + CoA <=> AMP + Diphosphate + Acetyl-CoA (R00235, EC 6.2.1.1). Catalysed by acetyl-CoA synthetase: EI420_06800, acs (EI420_16320).
* Acetaldehyde <=> Acetate. Acetaldehyde + NAD+ + H2O <=> Acetate + NADH + H+ (R00710, EC 1.2.1.3). Catalysed by aldehyde dehydrogenase (NAD+): EI420_17955.
* Acetaldehyde <=> Acetate. Acetaldehyde + NADP+ + H2O <=> Acetate + NADPH + H+ (R00711, EC 1.2.1.-). Catalysed by aldehyde dehydrogenase: EI420_16005.
* Ethanol <=> Acetaldehyde. Ethanol + NAD+ <=> Acetaldehyde + NADH + H+ (R00754, EC 1.1.1.1). Catalysed by alcohol dehydrogenase: EI420_20070; S-(hydroxymethyl)glutathione dehydrogenase / alcohol dehydrogenase: EI420_03080, EI420_15500; alcohol dehydrogenase, propanol-preferring: adhP (EI420_16000), EI420_20070.
* D-Glucose 1-phosphate <=> alpha-D-Glucose 6-phosphate (R00959, EC 5.4.2.2). Catalysed by phosphoglucomutase: EI420_13380; phosphomannomutase / phosphoglucomutase: EI420_02435.
* Ethanol <=> Acetaldehyde. Ethanol + 2 Ferricytochrome c <=> 2 Ferrocytochrome c + Acetaldehyde + 2 H+ (R05198, EC 1.1.2.8). Catalysed by alcohol dehydrogenase (cytochrome c): EI420_18165.

Modules complete in this genome
* Glycolysis, core module involving three-carbon compounds (M00002)
* Glycolysis (Embden-Meyerhof pathway), glucose => pyruvate (M00001)
* Pyruvate oxidation, pyruvate => acetyl-CoA (M00307)
